Organism: Psychroflexus sediminis. Proteins placed by automatic annotation (unreviewed entries).

Sub-pathway: 5-amino-1-(5-phospho-D-ribosyl)imidazole from N(2)-formyl-N(1)-(5-phospho-D-ribosyl)glycinamide
Step 2 of 2: phosphoribosylformylglycinamidine cyclo-ligase (EC 6.3.3.1). Genes: SAMN04488027_11166 (A0A1G7Y9V3)
  2-formamido-N(1)-(5-O-phospho-beta-D-ribosyl)acetamidine + ATP = 5-amino-1-(5-phospho-beta-D-ribosyl)imidazole + ADP + phosphate + H(+) [RHEA:23032]

Sub-pathway: 5-amino-1-(5-phospho-D-ribosyl)imidazole-4-carboxylate from 5-amino-1-(5-phospho-D-ribosyl)imidazole (N5-CAIR route)
Step 1 of 2: 5-(carboxyamino)imidazole ribonucleotide synthase (EC 6.3.4.18). Genes: purK (SAMN04488027_103111, A0A1G7V7M5)
  5-amino-1-(5-phospho-beta-D-ribosyl)imidazole + hydrogencarbonate + ATP = 5-carboxyamino-1-(5-phospho-D-ribosyl)imidazole + ADP + phosphate + 2 H(+) [RHEA:19317]
Step 2 of 2: 5-(carboxyamino)imidazole ribonucleotide mutase (EC 5.4.99.18). Genes: purE (SAMN04488027_103110, A0A1G7V6X9)
  5-carboxyamino-1-(5-phospho-D-ribosyl)imidazole + H(+) = 5-amino-1-(5-phospho-D-ribosyl)imidazole-4-carboxylate [RHEA:13193]

Sub-pathway: 5-amino-1-(5-phospho-D-ribosyl)imidazole-4-carboxamide from 5-amino-1-(5-phospho-D-ribosyl)imidazole-4-carboxylate
Step 1 of 2: phosphoribosylaminoimidazolesuccinocarboxamide synthase (EC 6.3.2.6). Genes: purC (SAMN04488027_10375, A0A1G7V4M4)
  5-amino-1-(5-phospho-D-ribosyl)imidazole-4-carboxylate + L-aspartate + ATP = (2S)-2-[5-amino-1-(5-phospho-beta-D-ribosyl)imidazole-4-carboxamido]succinate + ADP + phosphate + 2 H(+) [RHEA:22628]
Step 2 of 2: adenylosuccinate lyase (EC 4.3.2.2). Genes: SAMN04488027_108112 (A0A1G7XHE6)
  (2S)-2-[5-amino-1-(5-phospho-beta-D-ribosyl)imidazole-4-carboxamido]succinate = 5-amino-1-(5-phospho-beta-D-ribosyl)imidazole-4-carboxamide + fumarate [RHEA:23920]
  N(6)-(1,2-dicarboxyethyl)-AMP = fumarate + AMP [RHEA:16853]

Sub-pathway: IMP from 5-formamido-1-(5-phospho-D-ribosyl)imidazole-4-carboxamide
Step 1 of 1: IMP cyclohydrolase (EC 3.5.4.10); phosphoribosylaminoimidazolecarboxamide formyltransferase (EC 2.1.2.3). Genes: purH (SAMN04488027_10250, A0A1G7UFQ7)
  IMP + H2O = 5-formamido-1-(5-phospho-D-ribosyl)imidazole-4-carboxamide [RHEA:18445]
  (6R)-10-formyltetrahydrofolate + 5-amino-1-(5-phospho-beta-D-ribosyl)imidazole-4-carboxamide = 5-formamido-1-(5-phospho-D-ribosyl)imidazole-4-carboxamide + (6S)-5,6,7,8-tetrahydrofolate [RHEA:22192]

Sub-pathway: N(1)-(5-phospho-D-ribosyl)glycinamide from 5-phospho-alpha-D-ribose 1-diphosphate
Step 2 of 2: phosphoribosylamine--glycine ligase (EC 6.3.4.13). Genes: purD (SAMN04488027_107135, A0A1G7X7C7)
  5-phospho-beta-D-ribosylamine + glycine + ATP = N(1)-(5-phospho-beta-D-ribosyl)glycinamide + ADP + phosphate + H(+) [RHEA:17453]

Pathway: IMP biosynthesis via de novo pathway (purine metabolism) in Psychroflexus sediminis.
